Coenzyme A biosynthesis in Psychrobacter immobilis

Class: Cofactor biosynthesis. Proteins placed by automatic annotation (unreviewed entries).

Sub-pathway: CoA from (R)-pantothenate
Step 1 of 5: pantothenate kinase (EC 2.7.1.33). Genes: coaX (C8D84_10624, A0A2V2A5J1)
  (R)-pantothenate + ATP = (R)-4'-phosphopantothenate + ADP + H(+) [RHEA:16373]
Step 3 of 5: phosphopantothenoylcysteine decarboxylase (EC 4.1.1.36); phosphopantothenate--cysteine ligase (CTP) (EC 6.3.2.5). Genes: coaBC (C8D84_11217, A0A2V1ZKZ9)
  N-[(R)-4-phosphopantothenoyl]-L-cysteine + H(+) = (R)-4'-phosphopantetheine + CO2 [RHEA:16793]
  (R)-4'-phosphopantothenate + L-cysteine + CTP = N-[(R)-4-phosphopantothenoyl]-L-cysteine + CMP + diphosphate + H(+) [RHEA:19397]
Step 4 of 5: pantetheine-phosphate adenylyltransferase (EC 2.7.7.3). Genes: coaD (C8D84_10640, A0A2V2A863)
  (R)-4'-phosphopantetheine + ATP + H(+) = 3'-dephospho-CoA + diphosphate [RHEA:19801]
Step 5 of 5: dephospho-CoA kinase (EC 2.7.1.24). Genes: coaE (C8D84_10469, A0A2V2A3W4)
  3'-dephospho-CoA + ATP = ADP + CoA + H(+) [RHEA:18245]
